AGORA2 Bacteroides uniformis ERR2230139: Peptide metabolism
Organism: Bacteroides uniformis ERR2230139
18 reactions and 5 genes.

1. Hydrolysis of L-alanyl-L-aspartate, EC 3.4.11.23
   L-alanyl-L-aspartate + H2O <=> L-alanine + L-aspartate  (cytosol)
   Genes: (ERR2230139.contigs.RAST.CDS.2678 or ERR2230139.contigs.RAST.CDS.392) or (ERR2230139.contigs.RAST.CDS.1395 or ERR2230139.contigs.RAST.CDS.202) or ERR2230139.contigs.RAST.CDS.3418
   MetaNetX MNXR63966

2. Hydrolysis of L-alanyl-L-glutamine, EC 3.4.11.23
   L-alanyl-L-glutamine + H2O <=> L-alanine + L-glutamine  (cytosol)
   Genes: (ERR2230139.contigs.RAST.CDS.392 or ERR2230139.contigs.RAST.CDS.2678) or (ERR2230139.contigs.RAST.CDS.1395 or ERR2230139.contigs.RAST.CDS.202) or ERR2230139.contigs.RAST.CDS.3418
   MetaNetX MNXR63967

3. Hydrolysis of L-alanyl-L-glutamate, EC 3.4.11.23
   L-alanyl-L-glutamate + H2O <=> L-alanine + L-glutamate  (cytosol)
   Genes: (ERR2230139.contigs.RAST.CDS.2678 or ERR2230139.contigs.RAST.CDS.392) or (ERR2230139.contigs.RAST.CDS.202 or ERR2230139.contigs.RAST.CDS.1395) or ERR2230139.contigs.RAST.CDS.3418
   MetaNetX MNXR46338

4. Hydrolysis of L-alanylglycine, EC 3.4.11.23
   L-alanylglycine + H2O <=> L-alanine + Glycine  (cytosol)
   Genes: (ERR2230139.contigs.RAST.CDS.2678 or ERR2230139.contigs.RAST.CDS.392) or (ERR2230139.contigs.RAST.CDS.202 or ERR2230139.contigs.RAST.CDS.1395) or ERR2230139.contigs.RAST.CDS.3418
   MetaNetX MNXR63968

5. Hydrolysis of L-alanyl-L-histidine, EC 3.4.11.23
   L-alanyl-L-histidine + H2O <=> L-alanine + L-histidine  (cytosol)
   Genes: (ERR2230139.contigs.RAST.CDS.2678 or ERR2230139.contigs.RAST.CDS.392) or (ERR2230139.contigs.RAST.CDS.202 or ERR2230139.contigs.RAST.CDS.1395) or ERR2230139.contigs.RAST.CDS.3418
   MetaNetX MNXR63969

6. Hydrolysis of L-alanyl-L-leucine, EC 3.4.11.23
   L-alanyl-L-leucine + H2O <=> L-alanine + L-leucine  (cytosol)
   Genes: (ERR2230139.contigs.RAST.CDS.2678 or ERR2230139.contigs.RAST.CDS.392) or (ERR2230139.contigs.RAST.CDS.202 or ERR2230139.contigs.RAST.CDS.1395) or ERR2230139.contigs.RAST.CDS.3418
   MetaNetX MNXR14387

7. Hydrolysis of L-alanyl-L-threonine, EC 3.4.11.23
   L-alanyl-L-threonine + H2O <=> L-alanine + L-threonine  (cytosol)
   Genes: (ERR2230139.contigs.RAST.CDS.2678 or ERR2230139.contigs.RAST.CDS.392) or (ERR2230139.contigs.RAST.CDS.202 or ERR2230139.contigs.RAST.CDS.1395) or ERR2230139.contigs.RAST.CDS.3418
   MetaNetX MNXR80879

8. Hydrolysis of L-methionyl-L-alanine, EC 3.4.11.23
   H2O + L-methionyl-L-alanine <=> L-alanine + L-methionine  (cytosol)
   Genes: (ERR2230139.contigs.RAST.CDS.2678 or ERR2230139.contigs.RAST.CDS.392) or (ERR2230139.contigs.RAST.CDS.202 or ERR2230139.contigs.RAST.CDS.1395) or ERR2230139.contigs.RAST.CDS.3418
   MetaNetX MNXR80876

9. Hydrolysis of Glycyl-L-methionine, EC 3.4.11.23
   Glycyl-L-methionine + H2O <=> Glycine + L-methionine  (cytosol)
   Genes: (ERR2230139.contigs.RAST.CDS.2678 or ERR2230139.contigs.RAST.CDS.392) or (ERR2230139.contigs.RAST.CDS.202 or ERR2230139.contigs.RAST.CDS.1395) or ERR2230139.contigs.RAST.CDS.3418
   MetaNetX MNXR63965

10. Hydrolysis of Glycyl-L-asparagine, EC 3.4.11.23
   Glycyl-L-asparagine + H2O <=> L-asparagine + Glycine  (cytosol)
   Genes: (ERR2230139.contigs.RAST.CDS.2678 or ERR2230139.contigs.RAST.CDS.392) or (ERR2230139.contigs.RAST.CDS.202 or ERR2230139.contigs.RAST.CDS.1395) or ERR2230139.contigs.RAST.CDS.3418
   MetaNetX MNXR63971

11. Hydrolysis of Glycyl-L-aspartate, EC 3.4.11.23
   Glycyl-L-aspartate + H2O <=> L-aspartate + Glycine  (cytosol)
   Genes: (ERR2230139.contigs.RAST.CDS.392 or ERR2230139.contigs.RAST.CDS.2678) or (ERR2230139.contigs.RAST.CDS.1395 or ERR2230139.contigs.RAST.CDS.202) or ERR2230139.contigs.RAST.CDS.3418
   MetaNetX MNXR63975

12. Hydrolysis of Glycyl-L-glutamine, EC 3.4.11.23
   Glycyl-L-glutamine + H2O <=> L-glutamine + Glycine  (cytosol)
   Genes: (ERR2230139.contigs.RAST.CDS.392 or ERR2230139.contigs.RAST.CDS.2678) or (ERR2230139.contigs.RAST.CDS.202 or ERR2230139.contigs.RAST.CDS.1395) or ERR2230139.contigs.RAST.CDS.3418
   MetaNetX MNXR63972

13. Hydrolysis of Glycyl-L-glutamate, EC 3.4.11.23
   Glycyl-L-glutamate + H2O <=> L-glutamate + Glycine  (cytosol)
   Genes: (ERR2230139.contigs.RAST.CDS.392 or ERR2230139.contigs.RAST.CDS.2678) or (ERR2230139.contigs.RAST.CDS.1395 or ERR2230139.contigs.RAST.CDS.202) or ERR2230139.contigs.RAST.CDS.3418
   MetaNetX MNXR63973

14. Hydrolysis of Glycylleucine, EC 3.4.11.2
   Glycylleucine + H2O <=> Glycine + L-leucine  (cytosol)
   Genes: (ERR2230139.contigs.RAST.CDS.2678 or ERR2230139.contigs.RAST.CDS.392) or (ERR2230139.contigs.RAST.CDS.202 or ERR2230139.contigs.RAST.CDS.1395) or ERR2230139.contigs.RAST.CDS.3418
   MetaNetX MNXR100349

15. Hydrolysis of Glycylphenylalanine, EC 3.4.11.2
   Glycylphenylalanine + H2O <=> Glycine + L-phenylalanine  (cytosol)
   Genes: (ERR2230139.contigs.RAST.CDS.392 or ERR2230139.contigs.RAST.CDS.2678) or (ERR2230139.contigs.RAST.CDS.1395 or ERR2230139.contigs.RAST.CDS.202) or ERR2230139.contigs.RAST.CDS.3418
   MetaNetX MNXR100357

16. Hydrolysis of Prolylglycine, EC 3.4.13.18
   Glycylproline + H2O <=> Glycine + L-proline  (cytosol)
   Genes: (ERR2230139.contigs.RAST.CDS.392 or ERR2230139.contigs.RAST.CDS.2678) or (ERR2230139.contigs.RAST.CDS.202 or ERR2230139.contigs.RAST.CDS.1395) or ERR2230139.contigs.RAST.CDS.3418
   MetaNetX MNXR100360

17. Hydrolysis of Glycyl-L-tyrosine, EC 3.4.11.23
   Glycyl-L-tyrosine + H2O <=> Glycine + L-tyrosine  (cytosol)
   Genes: (ERR2230139.contigs.RAST.CDS.392 or ERR2230139.contigs.RAST.CDS.2678) or (ERR2230139.contigs.RAST.CDS.202 or ERR2230139.contigs.RAST.CDS.1395) or ERR2230139.contigs.RAST.CDS.3418
   MetaNetX MNXR29607

18. Gly-Cys aminopeptidase
   Gly-Cys + H2O => L-cysteine + Glycine  (cytosol)
   Genes: (ERR2230139.contigs.RAST.CDS.392 or ERR2230139.contigs.RAST.CDS.2678) or (ERR2230139.contigs.RAST.CDS.202 or ERR2230139.contigs.RAST.CDS.1395) or ERR2230139.contigs.RAST.CDS.3418
   MetaNetX MNXR29604

Genes: ERR2230139.contigs.RAST.CDS.2678, ERR2230139.contigs.RAST.CDS.392, ERR2230139.contigs.RAST.CDS.1395, ERR2230139.contigs.RAST.CDS.202, ERR2230139.contigs.RAST.CDS.3418